Organism: Planococcus rifietoensis. Proteins placed by automatic annotation (unreviewed entries).

Member: 6-carboxytetrahydropterin synthase (EC 4.1.2.50). Genes: AUC31_03555 (A0A0U2XPA7)
  7,8-dihydroneopterin 3'-triphosphate + H2O = 6-carboxy-5,6,7,8-tetrahydropterin + triphosphate + acetaldehyde + 2 H(+) [RHEA:27966]
Member: 7-carboxy-7-deazaguanine synthase (EC 4.3.99.3). Genes: queE (AUC31_03560, A0A0U2N3R9)
  6-carboxy-5,6,7,8-tetrahydropterin + H(+) = 7-carboxy-7-carbaguanine + NH4(+) [RHEA:27974]
Member: 7-cyano-7-deazaguanine synthase (EC 6.3.4.20). Genes: queC (AUC31_03550, A0A0U2P9A9)
  7-carboxy-7-carbaguanine + NH4(+) + 2 ATP = 7-cyano-7-carbaguanine + 2 AMP + 2 diphosphate + 2 H(+) [RHEA:27982]

Pathway: 7-cyano-7-deazaguanine biosynthesis (purine metabolism) in Planococcus rifietoensis.
